Organism: Leuconostoc litchii. Proteins placed by automatic annotation (unreviewed entries).

Sub-pathway: L-histidine from 5-phospho-alpha-D-ribose 1-diphosphate
Step 1 of 9: ATP phosphoribosyltransferase (EC 2.4.2.17). Genes: hisZ (ESZ47_08120, A0A6P2CJZ3)
  1-(5-phospho-beta-D-ribosyl)-ATP + diphosphate = 5-phospho-alpha-D-ribose 1-diphosphate + ATP [RHEA:18473]
Step 2 of 9: phosphoribosyl-ATP diphosphatase (EC 3.6.1.31). Genes: hisE (ESZ47_08085, A0A6P2CJU7)
  1-(5-phospho-beta-D-ribosyl)-ATP + H2O = 1-(5-phospho-beta-D-ribosyl)-5'-AMP + diphosphate + H(+) [RHEA:22828]
Step 3 of 9: phosphoribosyl-AMP cyclohydrolase (EC 3.5.4.19); phosphoribosyl-ATP diphosphatase (EC 3.6.1.31). Genes: hisI (ESZ47_08090, A0A6P2CPW6)
  1-(5-phospho-beta-D-ribosyl)-5'-AMP + H2O = 1-(5-phospho-beta-D-ribosyl)-5-[(5-phospho-beta-D-ribosylamino)methylideneamino]imidazole-4-carboxamide [RHEA:20049]
  1-(5-phospho-beta-D-ribosyl)-ATP + H2O = 1-(5-phospho-beta-D-ribosyl)-5'-AMP + diphosphate + H(+) [RHEA:22828]
Step 4 of 9: 1-(5-phosphoribosyl)-5-[(5-phosphoribosylamino)methylideneamino]imidazole-4-carboxamide isomerase (EC 5.3.1.16). Genes: hisA (ESZ47_08100, A0A6P2CMQ7)
  1-(5-phospho-beta-D-ribosyl)-5-[(5-phospho-beta-D-ribosylamino)methylideneamino]imidazole-4-carboxamide = 5-[(5-phospho-1-deoxy-D-ribulos-1-ylimino)methylamino]-1-(5-phospho-beta-D-ribosyl)imidazole-4-carboxamide [RHEA:15469]
Step 5 of 9: imidazole glycerol-phosphate synthase (EC 4.3.2.10). Genes: hisF (ESZ47_08095, A0A6P2CJZ6)
  5-[(5-phospho-1-deoxy-D-ribulos-1-ylimino)methylamino]-1-(5-phospho-beta-D-ribosyl)imidazole-4-carboxamide + L-glutamine = D-erythro-1-(imidazol-4-yl)glycerol 3-phosphate + 5-amino-1-(5-phospho-beta-D-ribosyl)imidazole-4-carboxamide + L-glutamate + H(+) [RHEA:24793]
Step 5 of 9: imidazole glycerol-phosphate synthase (EC 4.3.2.10); glutaminase (EC 3.5.1.2). Genes: hisH (ESZ47_08105, A0A6P2CML3)
  5-[(5-phospho-1-deoxy-D-ribulos-1-ylimino)methylamino]-1-(5-phospho-beta-D-ribosyl)imidazole-4-carboxamide + L-glutamine = D-erythro-1-(imidazol-4-yl)glycerol 3-phosphate + 5-amino-1-(5-phospho-beta-D-ribosyl)imidazole-4-carboxamide + L-glutamate + H(+) [RHEA:24793]
  L-glutamine + H2O = L-glutamate + NH4(+) [RHEA:15889]
Step 6 of 9: imidazoleglycerol-phosphate dehydratase (EC 4.2.1.19). Genes: hisB (ESZ47_08110, A0A6P2CLM0)
  D-erythro-1-(imidazol-4-yl)glycerol 3-phosphate = 3-(imidazol-4-yl)-2-oxopropyl phosphate + H2O [RHEA:11040]
Step 7 of 9: histidinol-phosphate transaminase (EC 2.6.1.9). Genes: hisC (ESZ47_08080, A0A6P2CPP2)
  L-histidinol phosphate + 2-oxoglutarate = 3-(imidazol-4-yl)-2-oxopropyl phosphate + L-glutamate [RHEA:23744]
Step 8 of 9: histidinol-phosphatase (EC 3.1.3.15). Genes: hisJ (ESZ47_08145, A0A6P2CPX5)
  L-histidinol phosphate + H2O = L-histidinol + phosphate [RHEA:14465]
Step 9 of 9: histidinol dehydrogenase (EC 1.1.1.23). Genes: hisD (ESZ47_08115, A0A6P2CL74)
  L-histidinol + 2 NAD(+) + H2O = L-histidine + 2 NADH + 3 H(+) [RHEA:20641]

Pathway: L-histidine biosynthesis (amino-acid biosynthesis) in Leuconostoc litchii.
